Molybdopterin biosynthesis in Phytophthora aleatoria

Class: Cofactor biosynthesis. Proteins placed by automatic annotation (unreviewed entries).

Member: molybdopterin synthase (EC 2.8.1.12). Genes: JG688_00005976 (A0A8J5JCB8)
  2 [molybdopterin-synthase sulfur-carrier protein]-C-terminal-Gly-aminoethanethioate + cyclic pyranopterin phosphate + H2O = molybdopterin + 2 [molybdopterin-synthase sulfur-carrier protein]-C-terminal Gly-Gly + 2 H(+) [RHEA:26333]
Member: molybdopterin molybdotransferase (EC 2.10.1.1); molybdopterin adenylyltransferase (EC 2.7.7.75). Genes: JG688_00010042 (A0A8J5M3M0)
  adenylyl-molybdopterin + molybdate = Mo-molybdopterin + AMP + H(+) [RHEA:35047]
  molybdopterin + ATP + H(+) = adenylyl-molybdopterin + diphosphate [RHEA:31331]
Other members. Genes: JG688_00004616 (A0A8J5M753)
